EMBL GEMs Desulforegula conservatrix Mb1Pa: genome-scale metabolic model of Desulforegula conservatrix Mb1Pa
Built automatically with CarveMe from the RefSeq genome (Machado et al. 2018, PMID 30192979).

The model has 1443 reactions, 1074 metabolites and 609 genes. Metabolites by compartment: cytosol 765, periplasm 174, extracellular space 135.
The model file names no subsystems; reactions are grouped by the subsystem or pathway that their identifiers have in BiGG, VMH, KEGG or MetaCyc, so a group may be only a fragment of its pathway.

Subsystems (reactions, genes):
- Exchange and demand reactions: 135, 0
- Glycerophospholipid metabolism: 128, 20
- Transport, Inner Membrane: 113, 43
- Cofactor and Prosthetic Group Biosynthesis: 113, 82
- Cell Envelope Biosynthesis: 106, 40
- Nucleotide Salvage Pathway: 96, 56
- Transport, Outer Membrane Porin: 61, 2
- Transport: 61, 52
- Membrane Lipid Metabolism: 50, 21
- Alternate Carbon Metabolism: 46, 54
- Lipopolysaccharide Biosynthesis / Recycling: 43, 17
- Inorganic Ion Transport and Metabolism: 33, 27
- Transport, extracellular: 31, 13
- Arginine and proline metabolism: 27, 21
- Murein Recycling: 26, 18
- Transport, Outer Membrane: 21, 10
- Purine and Pyrimidine Biosynthesis: 21, 21
- Tyrosine, Tryptophan, and Phenylalanine Metabolism: 21, 24
- Valine, leucine, and isoleucine metabolism: 16, 11
- Glycolysis / Gluconeogenesis: 14, 15
- Amino Acid Metabolism: 13, 11
- Reactions with no subsystem: 13, 13
- Murein Biosynthesis: 12, 9
- Folate Metabolism: 11, 10
- Threonine and Lysine Metabolism: 11, 9
- Aromatic Compound degradation: 11, 1
- Oxidative Phosphorylation: 11, 6
- Vitamins and Cofactor Biosynthesis: 10, 9
- Pyruvate metabolism: 9, 9
- Cysteine Metabolism: 9, 10
- Histidine metabolism: 9, 13
- Amino acids and related molecules: 7, 4
- Butanoate metabolism: 6, 4
- Lipids: 6, 4
- Citric Acid Cycle: 6, 4
- Nitrogen metabolism: 6, 4
- Energy Metabolism: 6, 15
- Central Metabolism: 6, 5
- Pentose phosphate pathway: 6, 4
- Valine, leucine and isoleucine degradation: 5, 4
- Glycine and Serine Metabolism: 5, 3
- NAD Metabolism: 5, 7
- Nucleotide Metabolism: 4, 5
- Nucleotides: 4, 2
- Methionine Metabolism: 4, 5
- Fatty Acid Degradation: 3, 3
- Lysine biosynthesis: 3, 2
- Alanine and Aspartate Metabolism: 3, 6
- Pyrimidine metabolism: 3, 4
- Folate biosynthesis: 3, 2
- Pyrimidine catabolism: 3, 1
- Fatty acid activation: 3, 1
- Fatty Acid Metabolism: 3, 0
- TCA cycle: 3, 2
- Methylglyoxal Metabolism: 3, 4
- Thiamine metabolism: 2, 1
- Glycerolipid metabolism: 2, 1
- Tryptophan metabolism: 2, 3
- Membrane bioenergetics: 2, 1
- Riboflavin metabolism: 2, 1
- Polyprenyl Metabolism: 2, 1
- Fructose and mannose metabolism: 2, 4
- Glutamate metabolism: 2, 5
- Mannitol Metabolism: 2, 0
- Biomass and maintenance functions: 2, 3
- Pentose and glucuronate interconversions: 2, 0
- Glycine, serine, alanine, and threonine metabolism: 2, 1
- Benzoate degradation: 1, 2
- Aminosugars metabolism: 1, 0
- Carbohydrate Metabolism: 1, 1
- Pyruvate Met: 1, 1
- Nucleotides and nucleic acids: 1, 0
- IMP Biosynthesis: 1, 1
- 1 2 Propanediol Catabolism: 1, 0
- Redox Metabolism: 1, 0
- ARG transport: 1, 0
- Coenzymes and prosthetic groups: 1, 1
- Alternate Carbon and Nitrogen source, Amines and Polyamines Metabolism: 1, 1
- Wood Ljungadhl Pathway: 1, 2
- Glyoxylate Metabolism: 1, 0
- Glyoxylate and dicarboxylate metabolism: 1, 1
- Calvin cycle/Pentose phosphate pathway: 1, 1
- Nitrite metabolism: 1, 0
- Channel-type facilitator: 1, 2
- Carbohydrates and related molecules: 1, 0
- Inositol phosphate metabolism: 1, 1
- Nitrate Reduction Pathway: 1, 3
- ORN transport: 1, 0
- Photorespiration/Glyoxylate Degredation: 1, 0
- Sulfur metabolism: 1, 0
- Putative Transporters: 1, 1
- Vitamin B6 metabolism: 1, 1
- Cofactor Metabolism: 1, 1
- Oxidoreduction of electron transfer metabolites: 1, 0
- Cofactor and Prosthetic Group Metabolism: 1, 3
- ATP-driven transport: 1, 5
- Nucleotide interconversion: 1, 0
- UREA CYCLE: 1, 0
- Aromatic Compounds Degradation, Toluene Pathway: 1, 0

Biomass reaction Biomass reaction: 0.000215957 10-Formyltetrahydrofolate + 0.497466 L-Alanine + 0.000215957 S-Adenosyl-L-methionine + 0.286451 L-Arginine + 0.233442 L-Asparagine + 0.233442 L-Aspartate + 52.4155 ATP + 0.00504062 Calcium + 0.00504062 Chloride + 0.000557809 Coenzyme A + 9.68419e-05 Co2+ + 0.129292 CTP + 0.000686609 Cu2+ + 0.0886878 L-Cysteine + 0.0253397 DATP + 0.0261638 DCTP + 0.0261638 DGTP + 0.0253397 DTTP + 0.000215957 Flavin adenine dinucleotide oxidized + 0.00650293 Fe2+ + 0.00756142 Fe3+ + 0.254849 L-Glutamine + 0.254849 L-Glutamate + 0.59329 Glycine + 0.208303 GTP + 47.0666 H2O + 0.0917461 L-Histidine + 0.281354 L-Isoleucine + 0.189029 Potassium + 0.436303 L-Leucine + 0.332324 L-Lysine + 0.148832 L-Methionine + 0.00840103 Magnesium + 0.000215957 5,10-Methylenetetrahydrofolate + 0.000669178 Mn2+ + 9.68419e-05 Menaquinol 8 + 0.00177318 Nicotinamide adenine dinucleotide + 0.000432883 Nicotinamide adenine dinucleotide phosphate + 0.179414 L-Phenylalanine + 0.214074 L-Proline + 0.000215957 Pyridoxal 5'-phosphate + 0.000215957 Riboflavin + 0.208977 L-Serine + 0.004201 Sulfate + 0.000215957 5,6,7,8-Tetrahydrofolate + 0.000215957 Thiamine diphosphate + 0.245675 L-Threonine + 0.0550478 L-Tryptophan + 0.133541 L-Tyrosine + 0.0968419 Undecaprenyl-diphospho-N-acetylmuramoyl-(N-acetylglucosamine)-L-ala-D-glu-meso-2,6-diaminopimeloyl-D-ala-D-ala + 0.139553 UTP + 0.409798 L-Valine + 0.000330231 Zinc => 52.2462 ADP + 52.2462 H+ + 52.242 Phosphate + 0.749462 Diphosphate